Non-homologous end-joining - Methylovorus glucosotrophus
KEGG pathway mei03450
Organism: Methylovorus glucosotrophus (Prokaryotes > Bacteria > Betaproteobacteria > Methylovorus)
The steps and any description are KEGG's general ones. This genome's genes are matched to them by orthology.
Class: Genetic Information Processing > Replication and repair

Nonhomologous end joining (NHEJ) eliminates DNA double-strand breaks (DSBs) by direct ligation. NHEJ involves binding of the KU heterodimer to double-stranded DNA ends, recruitment of DNA-PKcs (MRX complex in yeast), processing of ends, and recruitment of the DNA ligase IV (LIG4)-XRCC4 complex, which brings about ligation. A recent study shows that bacteria accomplish NHEJ using just two proteins (Ku and DNA ligase), whereas eukaryotes require many factors. NHEJ repairs DSBs at all stages of the cell cycle, bringing about the ligation of two DNA DSBs without the need for sequence homology, and so is error-prone.

Genes:
  Msip34_2573: Ku protein [K10979]
  Msip34_2574: DNA ligase D [K01971; EC 6.5.1.1]
